Organism: Elaeis guineensis
Source: MapMan bin assignment (PLAZA 5.0)

Genes assigned to this bin (1):
- p5.00_sc00077_p0016

MapMan bin: Cell wall organisation > sporopollenin > biosynthesis > acyl-CoA synthetase (ACS5)
Identifier: 21.8.1.3
Parent bin: Cell wall organisation > sporopollenin > biosynthesis
